Pathway: Phagosome - Cornus florida (flowering dogwood)
KEGG pathway cflo04145
Organism: Cornus florida (flowering dogwood) (Eukaryotes > Plants > Eudicots > Dogwood family)
Derived from the reference map by orthology, which does not show that the pathway is active here.
Only part of this genome's gene assignments is listed here.
Class: Cellular Processes > Transport and catabolism

Genes
- 132303070: phosphatidylinositol 3-kinase [K00914; EC 2.7.1.137]
- 132271064: V-type H+-transporting ATPase subunit G [K02152]
- 132284296: V-type proton ATPase subunit c''1 [K03661]
- 132280146: phosphoinositide-3-kinase, regulatory subunit 4 [K08333; EC 2.7.11.1]
- 132276777: beclin [K08334]
- 132304511: ubiquitin-like protein ATG12 [K08336]
- 132309827: ubiquitin-like modifier-activating enzyme ATG7 [K08337]
- 132266426: autophagy-related protein 5 [K08339]
- 132299136: autophagy-related protein 8f [K08341]
- 132304029: autophagy-related protein 8f-like [K08341]
- 132307368: autophagy-related protein 8C-like [K08341]
- 132308416: autophagy-related protein 8C-like [K08341]
- 132312548: ubiquitin-like-conjugating enzyme ATG3 [K08343]
- 132270853: syntaxin 18 [K08492]
- 132282746: dynein light chain 1, cytoplasmic-like [K10418]
- 132286455: uncharacterized protein LOC132286455 [K10418]
- 132303810: autophagy-related protein 16-1 [K17890]
- 132307451: vacuolar protein sorting-associated protein 11 [K20179]
- 132271770: vacuolar protein sorting-associated protein 16 [K20180]
- 132271957: vacuolar protein sorting-associated protein 18 [K20181]
- 132271092: vacuolar protein sorting-associated protein 33A [K20182]
- 132281909: Vam6/Vps39-like protein vacuolar protein sorting-associated protein 39 [K20183]
- 132269561: vacuolar fusion protein MON1 [K20195]
- 132284962: voltage-gated hydrogen channel 1 [K22644]
- 132295507: vacuolar fusion protein CCZ1, animal type [K27045]
